Ubiquinone and other terpenoid-quinone biosynthesis - Xanthomonas vasicola pv. vasculorum
KEGG pathway xva00130
Organism: Xanthomonas vasicola pv. vasculorum (Prokaryotes > Bacteria > other Gammaproteobacteria > Xanthomonas)
Genes are placed on KEGG's reference pathway by orthology. The organism may not use every step.
Class: Metabolism > Metabolism of cofactors and vitamins

[Ubiquinone biosynthesis, prokaryotes, chorismate (+ polyprenyl-PP) => ubiquinol (module M00117, partly present)]
Step 1: Chorismate <=> 4-Hydroxybenzoate. 4-Hydroxybenzoate + Pyruvate <=> Chorismate (R01302, EC 4.1.3.40). Catalysed by chorismate lyase / 3-hydroxybenzoate synthase: C7V42_20965.
Step 2: 4-Hydroxybenzoate + all-trans-Polyprenyl diphosphate => 4-Hydroxy-3-polyprenylbenzoate. all-trans-Polyprenyl diphosphate + 4-Hydroxybenzoate <=> 4-Hydroxy-3-polyprenylbenzoate + Diphosphate (R05000, EC 2.5.1.39). Catalysed by 4-hydroxybenzoate polyprenyltransferase: ubiA (C7V42_01960).
Step 3: 4-Hydroxy-3-polyprenylbenzoate => 2-Polyprenylphenol. Reaction R04985. No gene is listed for this step.
Step 4: 2-Polyprenylphenol => 2-Polyprenyl-6-hydroxyphenol. Reaction R08768. No gene is listed for this step.
Step 5: 2-Polyprenyl-6-hydroxyphenol => 2-Polyprenyl-6-methoxyphenol. 2-Polyprenyl-6-hydroxyphenol + S-Adenosyl-L-methionine <=> 2-Polyprenyl-6-methoxyphenol + S-Adenosyl-L-homocysteine (R08769, EC 2.1.1.222). Catalysed by 2-polyprenyl-6-hydroxyphenyl methylase / 3-demethylubiquinone-9 3-methyltransferase: C7V42_10300.
Step 6: 2-Polyprenyl-6-methoxyphenol => 2-Methoxy-6-all-trans-polyprenyl-1,4-benzoquinol. 2-Polyprenyl-6-methoxyphenol + Oxygen <=> 2-Methoxy-6-all-trans-polyprenyl-1,4-benzoquinol + H2O (R12658, EC 1.14.13.-). Catalysed by 2-octaprenyl-6-methoxyphenol hydroxylase: C7V42_04730.
Step 7: 2-Methoxy-6-all-trans-polyprenyl-1,4-benzoquinol => 5-Methoxy-2-methyl-3-(all-trans-polyprenyl)benzene-1,4-diol. S-Adenosyl-L-methionine + 2-Methoxy-6-all-trans-polyprenyl-1,4-benzoquinol <=> S-Adenosyl-L-homocysteine + 5-Methoxy-2-methyl-3-(all-trans-polyprenyl)benzene-1,4-diol (R09737, EC 2.1.1.201). Catalysed by demethylmenaquinone methyltransferase / 2-methoxy-6-polyprenyl-1,4-benzoquinol methylase: C7V42_03450.
Step 8: 5-Methoxy-2-methyl-3-(all-trans-polyprenyl)benzene-1,4-diol => 3-Demethylubiquinol. 5-Methoxy-2-methyl-3-(all-trans-polyprenyl)benzene-1,4-diol + Reduced acceptor + Oxygen <=> 3-Demethylubiquinol + Acceptor + H2O (R12067, EC 1.14.99.60). Catalysed by 3-demethoxyubiquinol 3-hydroxylase: C7V42_04735; 3-demethoxyubiquinol 3-hydroxylase: C7V42_02535.
Step 9: 3-Demethylubiquinol => Ubiquinol. S-Adenosyl-L-methionine + 3-Demethylubiquinol <=> S-Adenosyl-L-homocysteine + Ubiquinol (R12657, EC 2.1.1.64). Catalysed by 2-polyprenyl-6-hydroxyphenyl methylase / 3-demethylubiquinone-9 3-methyltransferase: C7V42_10300.

[Further reactions]
- 1,4-Dihydroxy-2-naphthoyl-CoA => 1,4-Dihydroxy-2-naphthoate. 1,4-Dihydroxy-2-naphthoyl-CoA + H2O <=> 1,4-Dihydroxy-2-naphthoate + CoA (R07262, EC 3.1.2.28). Catalysed by 1,4-dihydroxy-2-naphthoyl-CoA hydrolase: C7V42_00785.
- Demethylmenaquinol => Menaquinol. Demethylmenaquinol + S-Adenosyl-L-methionine <=> Menaquinol + S-Adenosyl-L-homocysteine (R09736, EC 2.1.1.163). Catalysed by demethylmenaquinone methyltransferase / 2-methoxy-6-polyprenyl-1,4-benzoquinol methylase: C7V42_03450.
- Phylloquinone => Phylloquinol. Phylloquinone + NADH + H+ <=> Phylloquinol + NAD+ (R03816, EC 1.6.5.2). Catalysed by NAD(P)H dehydrogenase (quinone): C7V42_00300; NAD(P)H dehydrogenase (quinone): C7V42_05065, C7V42_19055; NAD(P)H dehydrogenase (quinone): C7V42_01620.
- Links 2-Polyprenyl-3-methyl-6-methoxy-1,4-benzoquinone and 2-Polyprenyl-3-methyl-5-hydroxy-6-methoxy-1,4-benzoquinone. 2-Polyprenyl-3-methyl-6-methoxy-1,4-benzoquinone + Reduced acceptor + Oxygen <=> 2-Polyprenyl-3-methyl-5-hydroxy-6-methoxy-1,4-benzoquinone + Acceptor + H2O (R08775, EC 1.14.13.-). Catalysed by 3-demethoxyubiquinol 3-hydroxylase: C7V42_04735; 3-demethoxyubiquinol 3-hydroxylase: C7V42_02535.
- Menaquinone => Menaquinol. Menaquinone + H+ + NADH <=> Menaquinol + NAD+ (R02964, EC 1.6.5.2). Catalysed by NAD(P)H dehydrogenase (quinone): C7V42_00300; NAD(P)H dehydrogenase (quinone): C7V42_05065, C7V42_19055; NAD(P)H dehydrogenase (quinone): C7V42_01620.
- 3-(4-Hydroxyphenyl)pyruvate => Homogentisate. 3-(4-Hydroxyphenyl)pyruvate + Oxygen <=> Homogentisate + CO2 (R02521, EC 1.13.11.27). Catalysed by 4-hydroxyphenylpyruvate dioxygenase: hppD (C7V42_02290).
- 2-Polyprenyl-6-methoxyphenol + Oxygen <=> 2-Polyprenyl-6-methoxy-1,4-benzoquinone + H2O (R08773, EC 1.14.13.-). Catalysed by 2-octaprenyl-6-methoxyphenol hydroxylase: C7V42_04730.
- 2-Polyprenyl-6-methoxy-1,4-benzoquinone + S-Adenosyl-L-methionine <=> 2-Polyprenyl-3-methyl-6-methoxy-1,4-benzoquinone + S-Adenosyl-L-homocysteine (R08774). Catalysed by demethylmenaquinone methyltransferase / 2-methoxy-6-polyprenyl-1,4-benzoquinol methylase: C7V42_03450.
